A KEGG organism pathway
Organism: Pseudocoprococcus catus (Prokaryotes > Bacteria > Clostridia > Pseudocoprococcus)
Projected from a reference pathway through KEGG orthologs, so not all of it need apply to this organism.

[Reactions]
L-Selenocysteine => L-Alanine + Hydrogen selenide. L-Selenocysteine + Reduced acceptor <=> Hydrogen selenide + L-Alanine + Acceptor (R03599, EC 4.4.1.16). Catalysed by cysteine desulfurase / selenocysteine lyase: CC1_33970.
Hydrogen selenide => Selenophosphoric acid. ATP + Hydrogen selenide + H2O <=> AMP + Selenophosphoric acid + Orthophosphate (R03595, EC 2.7.9.3). Catalysed by selenide, water dikinase: CC1_13630.
L-Selenocysteine => L-Selenocystathionine. O-Phosphorylhomoserine + L-Selenocysteine <=> L-Selenocystathionine + Orthophosphate (R04944, EC 2.5.1.48). Catalysed by cystathionine gamma-synthase: CC1_03450.
L-Selenocystathionine => Selenohomocysteine. L-Selenocystathionine + H2O <=> Selenohomocysteine + Ammonia + Pyruvate (R04941, EC 4.4.1.13). Catalysed by cysteine-S-conjugate beta-lyase: CC1_29210.
Selenohomocysteine => L-Selenomethionine. Selenohomocysteine + 5-Methyltetrahydropteroyltri-L-glutamate <=> L-Selenomethionine + Tetrahydropteroyltri-L-glutamate (R09365, EC 2.1.1.13). Catalysed by 5-methyltetrahydrofolate--homocysteine methyltransferase: CC1_34090; methionine synthase / methylenetetrahydrofolate reductase (NADH): CC1_34080.
L-Selenomethionine => Selenomethionyl-tRNA(Met). ATP + L-Selenomethionine + tRNA(Met) <=> AMP + Diphosphate + Selenomethionyl-tRNA(Met) (R04773, EC 6.1.1.10). Catalysed by methionyl-tRNA synthetase: CC1_05190.
L-Selenocysteine => L-Selenocystathionine. O-Succinyl-L-homoserine + L-Selenocysteine <=> L-Selenocystathionine + Succinate (R04946, EC 2.5.1.48). Catalysed by cystathionine gamma-synthase: CC1_03450.
Selenate => Selenite. Selenite + H2O + Ferricytochrome c <=> Selenate + Ferrocytochrome c (R07229, EC 1.97.1.9). Catalysed by putative selenate reductase: CC1_06320.
Selenite => Hydrogen selenide. Hydrogen selenide + 3 NADP+ + 3 H2O <=> Selenite + 3 NADPH + 5 H+ (R03596, EC 1.8.1.9). Catalysed by thioredoxin reductase (NADPH): CC1_27000.
Methylselenic acid => Methaneselenol. 2 NADPH + 2 H+ + Methylselenic acid <=> 2 NADP+ + 2 H2O + Methaneselenol (R09372, EC 1.8.1.9). Catalysed by thioredoxin reductase (NADPH): CC1_27000.

The pathway described above: Selenocompound metabolism - Pseudocoprococcus catus
KEGG pathway cct00450
Class: Metabolism > Metabolism of other amino acids
